Organism: Rhodococcus wratislaviensis NBRC 100605. Proteins placed by automatic annotation (unreviewed entries).

Sub-pathway: (S)-malate from isocitrate
Step 2 of 2: malate synthase (EC 2.3.3.9). Genes: glcB (RW1_001_02140, X0PJC4), glcB (RW1_011_00400, X0Q1E7)
  glyoxylate + acetyl-CoA + H2O = (S)-malate + CoA + H(+) [RHEA:18181]

Pathway: glyoxylate cycle (carbohydrate metabolism) in Rhodococcus wratislaviensis NBRC 100605.
